Non-homologous end-joining - Microbacterium neungamense
KEGG pathway mnf03450
Organism: Microbacterium neungamense (Prokaryotes > Bacteria > Actinomycetota > Microbacterium)
Projected from a reference pathway through KEGG orthologs, so not all of it need apply to this organism.
Class: Genetic Information Processing > Replication and repair

Genes
JSY13_08585: Ku protein [K10979]
JSY13_08590: ATP-dependent DNA ligase [K01971; EC 6.5.1.1]
